MapMan bin: Protein translocation > mitochondrion > inner mitochondrion membrane Tat translocation system > dual-targeted component TatA
Species: Chenopodium quinoa
Database: MapMan bin assignment (MapMan store resource 546)
Identifier: 23.2.6.1
Parent bin: Protein translocation > mitochondrion > inner mitochondrion membrane Tat translocation system

Genes assigned to this bin (1):
- aur62001008-ra
